Lyases: phosphorus-oxygen lyases (EC 4.6) in the metabolic network seed_Opt243277_1 of Vibrio cholerae serotype O1 (strain ATCC 39315 / El Tor Inaba N16961)

- 2-Phospho-4-(cytidine 5'-diphospho)-2-C-methyl-D-erythritol CMP-lyase (cyclizing) (rxn03910): CMP + 2-C-methyl-D-erythritol 2,4-cyclic diphosphate <=> 4-CDP-2-C-methyl-D-erythritol 2-phosphate [cytoplasm]. Genes: peg.521. EC 4.6.1.12
